MapMan bin: External stimuli response > virus > virus movement
Species: Petunia axillaris
Database: MapMan bin assignment (PLAZA 5.0)
Identifier: 26.11.1
Parent bin: External stimuli response > virus
Child terms with annotated genes: External stimuli response > virus > virus movement > plasmodesmal protein (PDLP) (8)

External stimuli response > virus > virus movement > plasmodesmal protein (PDLP) (8):
Peaxi162Scf00517g00028, Peaxi162Scf00153g01843, Peaxi162Scf01350g00122, Peaxi162Scf00013g02613, Peaxi162Scf00337g00919, Peaxi162Scf00562g00096, Peaxi162Scf00156g00923, Peaxi162Scf00319g00067
